L-lysine biosynthesis via DAP pathway in Porphyromonas loveana

Class: Amino-acid biosynthesis. Proteins placed by automatic annotation (unreviewed entries).

Sub-pathway: (S)-tetrahydrodipicolinate from L-aspartate
Step 1 of 4: aspartate kinase (EC 2.7.2.4). Genes: C7382_1162 (A0A2U1F769)
  L-aspartate + ATP = 4-phospho-L-aspartate + ADP [RHEA:23776]
Step 2 of 4: aspartate-semialdehyde dehydrogenase (EC 1.2.1.11). Genes: asd (C7382_1044, A0A2U1FKL2)
  L-aspartate 4-semialdehyde + phosphate + NADP(+) = 4-phospho-L-aspartate + NADPH + H(+) [RHEA:24284]
Step 3 of 4: 4-hydroxy-tetrahydrodipicolinate synthase (EC 4.3.3.7). Genes: dapA (C7382_11440, A0A2U1F844)
  L-aspartate 4-semialdehyde + pyruvate = (2S,4S)-4-hydroxy-2,3,4,5-tetrahydrodipicolinate + H2O + H(+) [RHEA:34171]

Sub-pathway: DL-2,6-diaminopimelate from (S)-tetrahydrodipicolinate
Step 1 of 1: diaminopimelate dehydrogenase (EC 1.4.1.16). Genes: C7382_1178 (A0A2U1F6K2)
  meso-2,6-diaminopimelate + NADP(+) + H2O = (S)-2-amino-6-oxoheptanedioate + NH4(+) + NADPH + H(+) [RHEA:13561]

Sub-pathway: L-lysine from DL-2,6-diaminopimelate
Step 1 of 1: diaminopimelate decarboxylase (EC 4.1.1.20). Genes: C7382_1163 (A0A2U1F778)
  meso-2,6-diaminopimelate + H(+) = L-lysine + CO2 [RHEA:15101]
